Organism: Zostera marina
Source: MapMan bin assignment (PLAZA 5.0)

Genes assigned to this bin (22):
Zosma01g04380 Zosma01g04480 Zosma01g11380 Zosma01g17090 Zosma01g18740 Zosma03g07040 Zosma03g13440 Zosma03g14470 Zosma03g26150 Zosma03g29130 Zosma03g31880 Zosma04g01980 Zosma04g02810 Zosma04g04890 Zosma04g24620 Zosma05g08900 Zosma05g09000 Zosma05g14630 Zosma05g19250 Zosma05g33300 Zosma06g18260 Zosma06g26780

MapMan bin: Vesicle trafficking > post-Golgi trafficking > vesicle tethering > RAB-GTPase activation > RAB-GTPase-activating protein (RAB-GAP)
Identifier: 22.3.4.2.1
Parent bin: Vesicle trafficking > post-Golgi trafficking > vesicle tethering > RAB-GTPase activation
